Pathway: Cyanoamino acid metabolism - Saccharolobus solfataricus P2
KEGG pathway sso00460
Organism: Saccharolobus solfataricus P2 (Prokaryotes > Archaea > Thermoproteota > Saccharolobus)
Derived from the reference map by orthology, which does not show that the pathway is active here.
Class: Metabolism > Metabolism of other amino acids

Reactions
- L-Asparagine => L-Aspartate. L-Asparagine + H2O <=> L-Aspartate + Ammonia (R00485, EC 3.5.1.1). Catalysed by L-asparaginase / beta-aspartyl-peptidase: ansA-like (SSO2350).
- 3-Cyano-L-alanine => gamma-Glutamyl-beta-cyanoalanine. 3-Cyano-L-alanine + L-Glutamate <=> gamma-Glutamyl-beta-cyanoalanine + H2O (R03970, EC 2.3.2.2). Catalysed by gamma-glutamyltranspeptidase / glutathione hydrolase: SSO3216.
- 3-Aminopropiononitrile => gamma-Glutamyl-beta-aminopropiononitrile. 3-Aminopropiononitrile + L-Glutamate <=> gamma-Glutamyl-beta-aminopropiononitrile + H2O (R03971, EC 2.3.2.2). Catalysed by gamma-glutamyltranspeptidase / glutathione hydrolase: SSO3216.
- Glycine <=> L-Serine. 5,10-Methylenetetrahydrofolate + Glycine + H2O <=> Tetrahydrofolate + L-Serine (R00945, EC 2.1.2.1). Catalysed by glycine hydroxymethyltransferase: glyA (SSO0530).

Compounds on the reference map, across all species
Ammonia; Glycine; L-Aspartate; L-Serine; L-Phenylalanine; L-Tyrosine; L-Cysteine; L-Asparagine; L-Valine; Glutamate; L-Isoleucine; Formamide; Mandelonitrile; Prunasin; Hydrogen cyanide; Alanine; Linamarin; 3-Cyano-L-alanine; Acetone cyanohydrin; N-Hydroxy-L-tyrosine; (E)-2-Methylpropanal oxime; (S)-4-Hydroxymandelonitrile; (E)-4-Hydroxyphenylacetaldoxime; Dhurrin; 3-Aminopropiononitrile; gamma-Glutamyl-beta-cyanoalanine; alpha-Aminopropiononitrile; gamma-Amino-gamma-cyanobutanoate; gamma-Glutamyl-beta-aminopropiononitrile; Amygdalin; Lotaustralin; N,N-Dihydroxy-L-tyrosine; Phenylacetonitrile; (Z)-Phenylacetaldehyde oxime; (2R)-2-Hydroxy-2-methylbutanenitrile; (E)-2-Methylbutanal oxime; N-Hydroxy-L-phenylalanine; (E)-Phenylacetaldoxime; N,N-Dihydroxy-L-phenylalanine; N-Hydroxy-L-isoleucine; N,N-Dihydroxy-L-isoleucine; (Z)-2-Methylbutanal oxime; N-Hydroxy-L-valine; N,N-Dihydroxy-L-valine; (Z)-2-Methylpropanal oxime

Related pathways
- Alanine, aspartate and glutamate metabolism; Glycine, serine and threonine metabolism; Cysteine and methionine metabolism; Valine, leucine and isoleucine biosynthesis; Tyrosine metabolism; Phenylalanine metabolism; beta-Alanine metabolism; Selenocompound metabolism; D-Amino acid metabolism; Glutathione metabolism; Nitrogen metabolism
